One subsystem of EMBL GEMs Paracoccus aminovorans HPD 2, a genome-scale metabolic model of Paracoccus aminovorans HPD 2: 6 reactions and 10 genes.
The model file names no subsystems; reactions are grouped by the subsystem or pathway that their identifiers have in BiGG, VMH, KEGG or MetaCyc, so a group may be only a fragment of its pathway.

- L-Alanine <=> D-Alanine in the cytosol. Alanine racemase (EC 5.1.1.1), encoded by WP_062560509.1.
- D-Alanine + Flavin adenine dinucleotide oxidized + H2O => Flavin adenine dinucleotide reduced + Ammonium + Pyruvate in the cytosol. D-Amino acid dehydrogenase (EC 1.4.99.1), encoded by WP_062561227.1.
- 2-Oxoglutarate + L-Alanine <=> L-Glutamate + Pyruvate in the cytosol. L-alanine transaminase (EC 2.6.1.2), encoded by WP_062562929.1.
- 2-Oxoglutarate + L-Aspartate <=> L-Glutamate + Oxaloacetate in the cytosol. Aspartate transaminase (EC 2.6.1.1), encoded by WP_062560915.1 or WP_062561020.1 or WP_062561787.1 or WP_062563712.1.
- L-Asparagine + H2O => L-Aspartate + Ammonium in the cytosol. L-asparaginase (EC 3.5.1.38), encoded by WP_062564101.1 or WP_082724888.1.
- L-Aspartate + H2O + O2 => Hydrogen peroxide + Ammonium + Oxaloacetate in the cytosol. L-aspartate oxidase (EC 1.4.3.2), encoded by WP_062560413.1.

Genes: WP_062560509.1, WP_062562929.1, WP_062564101.1, WP_082724888.1, WP_062560413.1, WP_062560915.1, WP_062561020.1, WP_062561787.1, WP_062563712.1, WP_062561227.1

Subsystem: Alanine and Aspartate Metabolism